KBase model GCF_000008665.1: Lysine biosynthesis
Organism: Archaeoglobus fulgidus DSM 4304
6 reactions and 2 genes.
The model file names no subsystems; reactions are grouped by the subsystem or pathway that their identifiers have in BiGG, VMH, KEGG or MetaCyc, so a group may be only a fragment of its pathway.

1. LL-2,6-Diaminoheptanedioate 2-epimerase (rxn01974_c0), EC 5.1.1.7
   LL-2,6-Diaminopimelate <=> meso-2,6-Diaminopimelate  (cytosol)
   Genes: dapF [AF_RS03785]
   KEGG R02735

2. meso-2,6-diaminoheptanedioate carboxy-lyase (L-lysine-forming) (rxn00313_c0), EC 4.1.1.20
   H+ + meso-2,6-Diaminopimelate => CO2 + L-Lysine  (cytosol)
   Genes: lysA [AF_RS04055]
   KEGG R00451

3. UDP-N-acetylmuramoyl-L-alanyl-D-glutamate:(L)-meso-2,6-diaminoheptanedioate gamma-ligase (ADP-forming) (rxn02011_c0), EC 6.3.2.13
   ATP + meso-2,6-Diaminopimelate + UDP-N-acetylmuramoyl-L-alanyl-D-glutamate => ADP + Phosphate + H+ + UDP-N-acetylmuramoyl-L-alanyl-D-gamma-glutamyl-meso-2-6-diaminopimelate  (cytosol)
   KEGG R02788

4. UDP-N-acetylmuramoyl-L-alanyl-D-glutamyl-meso-2,6-diaminoheptanedioate:D-alanyl-D-alanine ligase(ADP-forming) (rxn03164_c0), EC 6.3.2.10, 6.3.2.15
   ATP + Ala-Ala + UDP-N-acetylmuramoyl-L-alanyl-D-gamma-glutamyl-meso-2-6-diaminopimelate => ADP + Phosphate + H+ + UDP-N-acetylmuramoyl-L-alanyl-D-glutamyl-6-carboxy-L-lysyl-D-alanyl- D-alanine  (cytosol)
   KEGG R04617

5. rxn03012 (rxn03012_c0), EC 3.5.99.-
   L-2-Amino-6-oxopimelate => H2O + H+ + tetrahydrodipicolinate  (cytosol)
   KEGG R04336

6. 2,3,4,5-Tetrahydrodipicolinate:NADP+ oxidoreductase (rxn02929_c0), EC 1.3.1.26
   NADPH + H+ + Dihydrodipicolinate => NADP + tetrahydrodipicolinate  (cytosol)
   KEGG R04199